One subsystem of EMBL GEMs Thalassobius mediterraneus CECT 5383, a genome-scale metabolic model of Thalassobius mediterraneus CECT 5383: 16 reactions and 21 genes.
The model file names no subsystems; reactions are grouped by the subsystem or pathway that their identifiers have in BiGG, VMH, KEGG or MetaCyc, so a group may be only a fragment of its pathway.

- ADP [cytosol] + Phosphate [cytosol] + 4 H+ [periplasm] → ATP [cytosol] + 3 H+ [cytosol] + H2O [cytosol]. ATP synthase (four protons for one ATP) (periplasm) (EC 3.6.3.14), no gene assigned.
- 2 H+ [cytosol] + 0.5 O2 [cytosol] + Ubiquinol-8 [cytosol] → H2O [cytosol] + Ubiquinone-8 [cytosol] + 2 H+ [periplasm]. Cytochrome oxidase bd (ubiquinol-8: 2 protons) (periplasm), encoded by WP_058318213.1 and WP_058318418.1.
- Glycerol 3-phosphate + Ubiquinone-8 → Dihydroxyacetone phosphate + Ubiquinol-8 in the cytosol. Glycerol-3-phosphate dehydrogenase (ubiquinone-8), encoded by WP_058319318.1 or WP_058319954.1.
- Ubiquinone-8 [cytosol] + D-Glucose [periplasm] + H2O [periplasm] → Ubiquinol-8 [cytosol] + D-Gluconate [periplasm] + H+ [periplasm]. Glucose dehydrogenase (ubiquinone-8 as acceptor) (periplasm), encoded by WP_058317420.1.
- L-Lactate + Ubiquinone-8 → Pyruvate + Ubiquinol-8 in the cytosol. L-Lactate dehydrogenase (ubiquinone) (EC 1.1.2.3), encoded by WP_058318300.1.
- L-Lactate + Menaquinone 8 → Menaquinol 8 + Pyruvate in the cytosol. L-Lactate dehydrogenase (menaquinone) (EC 1.1.2.3), encoded by WP_058318300.1.
- H+ + NADH + Ubiquinone-8 → NAD+ + Ubiquinol-8 in the cytosol. NADH dehydrogenase (ubiquinone-8 ), encoded by WP_058317963.1.
- H+ + NADPH + Ubiquinone-8 → NADP+ + Ubiquinol-8 in the cytosol. NADPH Quinone Reductase (Ubiquinone-8), encoded by WP_082645371.1.
- NAD+ + NADPH → NADH + NADP+ in the cytosol. NAD transhydrogenase (EC 1.6.1.3), encoded by WP_058319727.1 and WP_058319728.1.
- 5 H+ + 3 NADH + Nitrite → 2 H2O + 3 NAD+ + Ammonium in the cytosol. Nitrite Reductase (NADH) (EC 1.7.1.4), encoded by WP_058319622.1 and WP_058319623.1.
- H+ + NADPH + Ubiquinone → NADP+ + Ubiquinol in the cytosol. QRr, encoded by WP_058317008.1.
- NADH [cytosol] + NADP+ [cytosol] + 2 H+ [extracellular space] → 2 H+ [cytosol] + NAD+ [cytosol] + NADPH [cytosol]. NAD(P) transhydrogenase (EC 1.6.1.1), encoded by WP_058319727.1 and WP_058319728.1.
- NADH [cytosol] + NADP+ [cytosol] + 2 H+ [periplasm] → 2 H+ [cytosol] + NAD+ [cytosol] + NADPH [cytosol]. NAD(P) transhydrogenase (periplasm) (EC 1.6.1.1), encoded by WP_058319727.1 and WP_058319728.1.
- H+ + NADPH + Oxidized thioredoxin → NADP+ + Reduced thioredoxin in the cytosol. Thioredoxin reductase (NADPH) (EC 1.8.1.9), encoded by WP_058317104.1 or WP_058318735.1 or WP_058318759.1 or (WP_058317104.1 and WP_058318759.1) or (WP_058317104.1 and WP_058319534.1).
- 2 H+ [cytosol] + 2 Ferricytochrome c [cytosol] + Ubiquinol [cytosol] → 2 H+ [extracellular space] + 2 Ferrocytochrome c C42H53FeN8O6S2 [cytosol] + Ubiquinone [cytosol]. CYO1a, no gene assigned.
- 0.5 O2 + 2 Ferrocytochrome c C42H53FeN8O6S2 → H2O + 2 Ferricytochrome c in the cytosol. CYO1b, encoded by WP_058317986.1 and WP_058318081.1 and WP_058318082.1 and WP_058318084.1.

Subsystem: Oxidative Phosphorylation